(R)-pantothenate biosynthesis in Puniceibacterium antarcticum

Class: Cofactor biosynthesis. Proteins placed by automatic annotation (unreviewed entries).

Sub-pathway: (R)-pantoate from 3-methyl-2-oxobutanoate
Step 2 of 2: 2-dehydropantoate 2-reductase (EC 1.1.1.169). Genes: P775_26125 (A0A2G8R043), P775_22535 (A0A2G8R9S5), P775_08580 (A0A2G8RG69), P775_06570 (A0A2G8RHH9)
  (R)-pantoate + NADP(+) = 2-dehydropantoate + NADPH + H(+) [RHEA:16233]

Sub-pathway: (R)-pantothenate from (R)-pantoate and beta-alanine
Step 1 of 1: pantoate--beta-alanine ligase (AMP-forming) (EC 6.3.2.1). Genes: panC (P775_22365, A0A2G8R8S4)
  (R)-pantoate + beta-alanine + ATP = (R)-pantothenate + AMP + diphosphate + H(+) [RHEA:10912]
